A KEGG organism pathway
Organism: Pyrobaculum ferrireducens (Prokaryotes > Archaea > Thermoproteota > Pyrobaculum)
Derived from the reference map by orthology, which does not show that the pathway is active here.

[Reaction sequence 1 (genes listed for only part of it)]
(1) Glycine => L-Serine. 5,10-Methylenetetrahydrofolate + Glycine + H2O <=> Tetrahydrofolate + L-Serine (R00945, EC 2.1.2.1). Catalysed by glycine hydroxymethyltransferase: P186_2275.
(2) L-Serine => Hydroxypyruvate. Reaction R00588. No gene is listed for this step.
(3) Hydroxypyruvate => D-Glycerate. Reaction R01388. No gene is listed for this step.
(4) D-Glycerate => 2-Phospho-D-glycerate. D-Glycerate + ATP <=> 2-Phospho-D-glycerate + ADP (R08572, EC 2.7.1.165). Catalysed by glycerate 2-kinase: P186_2645.
(5) 2-Phospho-D-glycerate <=> Phosphoenolpyruvate. 2-Phospho-D-glycerate <=> Phosphoenolpyruvate + H2O (R00658, EC 4.2.1.11). Catalysed by enolase 1/2/3: P186_2283.
(6) Phosphoenolpyruvate => Oxaloacetate. Orthophosphate + Oxaloacetate <=> H2O + Phosphoenolpyruvate + CO2 (R00345, EC 4.1.1.31). Catalysed by phosphoenolpyruvate carboxylase: P186_0713, P186_1221.
(7) Oxaloacetate => (S)-Malate. (S)-Malate + NAD+ <=> Oxaloacetate + NADH + H+ (R00342, EC 1.1.1.37). Catalysed by malate dehydrogenase: P186_0500.
(8) (S)-Malate => L-Malyl-CoA. Reaction R01256. No gene is listed for this step.
(9) L-Malyl-CoA => Glyoxylate. Reaction R00473. No gene is listed for this step.
(10) Glyoxylate => Glycine. Reaction R00588. No gene is listed for this step.

[Reaction sequence 2 (genes listed for only part of it)]
(1) 3-Phospho-D-glycerate => 3-Phosphonooxypyruvate. 3-Phospho-D-glycerate + NAD+ <=> 3-Phosphonooxypyruvate + NADH + H+ (R01513, EC 1.1.1.95). Catalysed by D-3-phosphoglycerate dehydrogenase / 2-oxoglutarate reductase: P186_1295.
(2) 3-Phosphonooxypyruvate => O-Phospho-L-serine. Reaction R04173. No gene is listed for this step.
(3) O-Phospho-L-serine => L-Serine. O-Phospho-L-serine + H2O <=> L-Serine + Orthophosphate (R00582, EC 3.1.3.3). Catalysed by phosphoserine phosphatase: P186_0253.

[Further reactions]
* Acetate <=> Acetyl-CoA. ATP + Acetate + CoA <=> AMP + Diphosphate + Acetyl-CoA (R00235, EC 6.2.1.1). Catalysed by acetyl-CoA synthetase: P186_1135, P186_1662.
* (2R)-3-Sulfolactate => 3-Sulfopyruvate. (2R)-3-Sulfolactate + NAD+ <=> 3-Sulfopyruvate + NADH + H+ (R07136, EC 1.1.1.37). Catalysed by malate dehydrogenase: P186_0500.
* Glycerone phosphate <=> D-Fructose 1,6-bisphosphate. D-Fructose 1,6-bisphosphate <=> Glycerone phosphate + D-Glyceraldehyde 3-phosphate (R01068, EC 4.1.2.13). Catalysed by fructose 1,6-bisphosphate aldolase/phosphatase: P186_2393.
* D-Fructose 1,6-bisphosphate => D-Fructose 6-phosphate. D-Fructose 1,6-bisphosphate + H2O <=> D-Fructose 6-phosphate + Orthophosphate (R00762, EC 3.1.3.11). Catalysed by fructose 1,6-bisphosphate aldolase/phosphatase: P186_2393.
* D-Ribulose 5-phosphate + Formaldehyde <=> D-arabino-Hex-3-ulose 6-phosphate (R05338, EC 4.1.2.43). Catalysed by 3-hexulose-6-phosphate synthase: P186_0040.
* D-arabino-Hex-3-ulose 6-phosphate <=> D-Fructose 6-phosphate (R05339, EC 5.3.1.27). Catalysed by 6-phospho-3-hexuloisomerase: P186_2755.
* L-Serine => 5,10-Methylenetetrahydromethanopterin. L-Serine + 5,6,7,8-Tetrahydromethanopterin <=> 5,10-Methylenetetrahydromethanopterin + Glycine + H2O (R09099, EC 2.1.2.1). Catalysed by glycine hydroxymethyltransferase: P186_2275.
* 2-Phospho-D-glycerate <=> 3-Phospho-D-glycerate (R01518, EC 5.4.2.12). Catalysed by 2,3-bisphosphoglycerate-independent phosphoglycerate mutase: P186_0579.
* Formate => CO2. Formate + NAD+ <=> H+ + CO2 + NADH (R00519, EC 1.17.1.9). Catalysed by formate dehydrogenase major subunit: P186_1645; formate dehydrogenase iron-sulfur subunit: P186_1646, P186_1672; formate dehydrogenase subunit gamma: P186_1647, P186_2717.
* Acetyl-CoA => Pyruvate. 2 Reduced ferredoxin + Acetyl-CoA + CO2 + 2 H+ <=> 2 Oxidized ferredoxin + Pyruvate + CoA (R01196, EC 1.2.7.1). Catalysed by pyruvate ferredoxin oxidoreductase alpha subunit: P186_1328, P186_2133, P186_2452; pyruvate ferredoxin oxidoreductase beta subunit: P186_1329, P186_2132, P186_2453; pyruvate ferredoxin oxidoreductase delta subunit: P186_1327, P186_2451; pyruvate ferredoxin oxidoreductase gamma subunit: P186_1326, P186_2134, P186_2450.
* Pyruvate => Phosphoenolpyruvate. ATP + Pyruvate + H2O <=> AMP + Phosphoenolpyruvate + Orthophosphate (R00199, EC 2.7.9.2). Catalysed by pyruvate, water dikinase: P186_1181, P186_1899, P186_1900.

[Compounds on the reference map, across all species]
CO2; Pyruvate; Acetyl-CoA; Acetate; Oxaloacetate; Glycine; Glyoxylate; Formate; L-Serine; Formaldehyde; Phosphoenolpyruvate; L-Tyrosine; D-Fructose 6-phosphate; Tetrahydrofolate; Glycerone phosphate; D-Glyceraldehyde 3-phosphate; Methanol; 5,10-Methylenetetrahydrofolate; (S)-Malate; Hydroxypyruvate; Glycerone; 3-Phospho-D-glycerate; D-Ribulose 5-phosphate; Methylamine; Acetyl phosphate; D-Xylulose 5-phosphate; CO; D-Glycerate; 2-Oxoadipate; D-Fructose 1,6-bisphosphate; Tyramine; Dimethylamine; Trimethylamine; Sulfoacetaldehyde; 2-Phospho-D-glycerate; Methanofuran; Coenzyme F420; Formylmethanofuran; O-Phospho-L-serine; S-Formylglutathione; N-Methyl-L-glutamate; Reduced coenzyme F420; Trimethylamine N-oxide; 5,6,7,8-Tetrahydromethanopterin; 5-Formyl-5,6,7,8-tetrahydromethanopterin; Methane; 3-Phosphonooxypyruvate; Coenzyme M; 2-(Methylthio)ethanesulfonate; 5,10-Methenyltetrahydromethanopterin; L-Malyl-CoA; 5,10-Methylenetetrahydromethanopterin; 5-Methyl-5,6,7,8-tetrahydromethanopterin; Coenzyme B; 5-Amino-6-(1-D-ribitylamino)uracil; Coenzyme M 7-mercaptoheptanoylthreonine-phosphate heterodisulfide; 3-Sulfopyruvate; D-arabino-Hex-3-ulose 6-phosphate; (2R)-O-Phospho-3-sulfolactate; (2R)-3-Sulfolactate; S-(Hydroxymethyl)glutathione; (R)-(Homo)2-citrate; 2-Oxopimelate; 2-Oxosuberate; 7-Oxoheptanoic acid; 7-Mercaptoheptanoic acid; 7-Mercaptoheptanoylthreonine; (-)-threo-Iso(homo)2-citrate; (R)-(Homo)3-citrate; (-)-threo-Iso(homo)3-citrate; 5-Methyl-H4SPT; Tetrahydrosarcinapterin; Coenzyme F420-3; Coenzyme F420-1; Coenzyme F420-0; 7,8-Didemethyl-8-hydroxy-5-deazariboflavin; (2S)-Lactyl-2-diphospho-5'-guanosine; (2S)-2-Phospholactate; cis-(Homo)2-aconitate; cis-(Homo)3-aconitate; gamma-Glutamyltyramine; (5-Formylfuran-3-yl)methyl phosphate; [5-(Aminomethyl)furan-3-yl]methyl phosphate; [5-(Aminomethyl)furan-3-yl]methyl diphosphate; (4-{4-[2-(gamma-L-Glutamylamino)ethyl]phenoxymethyl}furan-2-yl)methanamine; 5-Amino-5-(4-hydroxybenzyl)-6-(D-ribitylimino)-5,6-dihydrouracil; Dehydro coenzyme F420-0; Enolpyruvoyl-2-diphospho-5'-guanosine

Name of this pathway: Methane metabolism - Pyrobaculum ferrireducens
KEGG pathway pyr00680
Class: Metabolism > Energy metabolism

Methane is metabolized principally by methanotrophs and methanogens in the global carbon cycle. Methanotrophs consume methane as the only source of carbon, while methanogens produce methane as a metabolic byproduct. Methylotrophs, which are microorganisms that can obtain energy for growth by oxidizing one-carbon compounds, such as methanol and methane, are situated between methanotrophs and methanogens. Methanogens can obtain energy for growth by converting a limited number of substrates to methane under anaerobic conditions. Three types of methanogenic pathways are known: CO2 to methane, methanol to methane, and acetate to methane. Methanogens use 2-mercaptoethanesulfonate (CoM; coenzyme M) as the terminal methyl carrier in methanogenesis and have four enzymes for CoM biosynthesis. Coenzyme B-Coenzyme M heterodisulfide reductase (Hdr), requiring for the final reaction steps of methanogenic pathway, is divided into two types: cytoplasmic HdrABC in most methanogens and membrane-bound HdrED in Methanosarcina species. In methanotrophs and methyltrophs methane is oxidized to form formaldehyde, which is at the diverging point for further oxidation to CO2 for energy source and assimilation for biosynthesis. There are three pathways that convert formaldehyde to C2 or C3 compounds: serine pathway, ribulose monophosphate pathway, and xylulose monophosphate pathway. The first two pathways are found in prokaryotes and the third is found in yeast. As a special case of methylotrophs, various amines can be used as carbon sources in trimethylamine metabolism.

[Related pathways]
* Glycolysis / Gluconeogenesis; Pentose phosphate pathway; Glycine, serine and threonine metabolism; Lysine biosynthesis; Glyoxylate and dicarboxylate metabolism; Other carbon fixation pathways; Riboflavin metabolism; Folate biosynthesis; Nitrogen metabolism; Sulfur metabolism
